L-proline degradation into L-glutamate in Nonlabens marinus S1-08

Class: Amino-acid degradation. Proteins placed by automatic annotation (unreviewed entries).

Sub-pathway: L-glutamate from L-proline
Step 2 of 2: L-glutamate gamma-semialdehyde dehydrogenase (EC 1.2.1.88). Genes: NMS_1313 (W8VX52)
  L-glutamate 5-semialdehyde + NAD(+) + H2O = L-glutamate + NADH + 2 H(+) [RHEA:30235]
